One subsystem of EMBL GEMs Porphyrobacter sanguineus DSM 11032, a genome-scale metabolic model of Porphyrobacter sanguineus DSM 11032: 7 reactions and 8 genes.
The model file names no subsystems; reactions are grouped by the subsystem or pathway that their identifiers have in BiGG, VMH, KEGG or MetaCyc, so a group may be only a fragment of its pathway.

reaction | equation | compartment | EC | gene rule | PMID
Isocitrate lyase | Isocitrate => Glyoxylate + Succinate | cytosol | 4.1.3.1 | WP_072673080.1 | -
Malate synthase | Acetyl-CoA + Glyoxylate + H2O => CoA + H+ + L-Malate | cytosol | 2.3.3.9 | WP_072673377.1 | -
Malic enzyme (NADP) | L-Malate + NADP+ => CO2 + NADPH + Pyruvate | cytosol | 1.1.1.40 | WP_072674158.1 | -
Inorganic diphosphatase | H2O + Diphosphate => H+ + 2 Phosphate | cytosol | 3.6.1.1 | WP_072673159.1 or WP_072674150.1 or WP_072675096.1 | -
Inorganic triphosphatase | H2O + Inorganic triphosphate => H+ + Phosphate + Diphosphate | cytosol | 3.6.1.25 | WP_072673159.1 or WP_072675096.1 | -
Phosphoenolpyruvate carboxylase | CO2 + H2O + Phosphoenolpyruvate => H+ + Oxaloacetate + Phosphate | cytosol | 4.1.1.31 | WP_072673975.1 | -
Phosphoenolpyruvate carboxykinase | ATP + Oxaloacetate => ADP + CO2 + Phosphoenolpyruvate | cytosol | 4.1.1.49 | WP_072672710.1 | -

Subsystem: Anaplerotic Reactions